A KEGG organism pathway
Organism: Methylocystis parvus (Prokaryotes > Bacteria > Alphaproteobacteria > Methylocystis)
The steps and any description are KEGG's general ones. This genome's genes are matched to them by orthology.
Only part of this genome's gene assignments is listed here.

## Reaction sequence 1
1. Sulfate <=> Adenylyl sulfate. ATP + Sulfate <=> Diphosphate + Adenylyl sulfate (R00529, EC 2.7.7.4). Catalysed by sulfate adenylyltransferase subunit 1: cysN (F7D14_02455); sulfate adenylyltransferase subunit 2: cysD (F7D14_02460).
2. Adenylyl sulfate => 3'-Phosphoadenylyl sulfate. ATP + Adenylyl sulfate <=> ADP + 3'-Phosphoadenylyl sulfate (R00509, EC 2.7.1.25). Catalysed by adenylylsulfate kinase: F7D14_15995.
3. 3'-Phosphoadenylyl sulfate => Sulfite. Thioredoxin + 3'-Phosphoadenylyl sulfate <=> Thioredoxin disulfide + Sulfite + Adenosine 3',5'-bisphosphate (R02021, EC 1.8.4.8). Catalysed by phosphoadenosine phosphosulfate reductase: F7D14_02465.
4. Sulfite <=> Hydrogen sulfide. Hydrogen sulfide + 3 NADP+ + 3 H2O <=> Sulfite + 3 NADPH + 3 H+ (R00858, EC 1.8.1.2). Catalysed by sulfite reductase (NADPH) flavoprotein alpha-component: F7D14_04230, F7D14_17990; sulfite reductase (NADPH) hemoprotein beta-component: F7D14_02475.

## Reaction sequence 2
1. L-Serine => O-Acetyl-L-serine. L-Serine + Acetyl-CoA <=> O-Acetyl-L-serine + CoA (R00586, EC 2.3.1.30). Catalysed by serine O-acetyltransferase: F7D14_08090, cysE (F7D14_08625), F7D14_10000, cysE (F7D14_11350), cysE (F7D14_11685), F7D14_18185, cysE (F7D14_19190).
2. O-Acetyl-L-serine + Hydrogen sulfide => L-Cysteine. O-Acetyl-L-serine + Hydrogen sulfide <=> L-Cysteine + Acetate (R00897, EC 2.5.1.47). Catalysed by cysteine synthase: cysK (F7D14_10005), F7D14_16270, cysK (F7D14_17305).

## Reaction sequence 3 (genes listed for only part of it)
1. S,S-Dimethyl-beta-propiothetin => 3-(Methylthio)propanoate. Reaction R10333.
2. 3-(Methylthio)propanoate => 3-(Methylthio)propanoyl-CoA. ATP + 3-(Methylthio)propanoate + CoA <=> AMP + Diphosphate + 3-(Methylthio)propanoyl-CoA (R10820, EC 6.2.1.44). Catalysed by 3-(methylthio)propionyl---CoA ligase: F7D14_15205.
3. 3-(Methylthio)propanoyl-CoA => 3-(Methylthio)acryloyl-CoA. 3-(Methylthio)propanoyl-CoA + Acceptor <=> 3-(Methylthio)acryloyl-CoA + Reduced acceptor (R11130, EC 1.3.99.41). Catalysed by 3-(methylsulfanyl)propanoyl-CoA dehydrogenase: F7D14_10570, F7D14_18830.
4. 3-(Methylthio)acryloyl-CoA => Methanethiol + Acetaldehyde. Reaction R10936.

## Further reactions
  3'-Phosphoadenylyl sulfate => Adenylyl sulfate. 3'-Phosphoadenylyl sulfate + H2O <=> Adenylyl sulfate + Orthophosphate (R00508, EC 3.1.3.7). Catalysed by 3'(2'), 5'-bisphosphate nucleotidase: F7D14_12175.
  Hydrogen sulfide => Polysulfide. n Hydrogen sulfide + n Quinone <=> Polysulfide + n Hydroquinone (R10152, EC 1.8.5.4). Catalysed by sulfide:quinone oxidoreductase: F7D14_06560.
  Methanethiol => Hydrogen sulfide. Methanethiol + Oxygen + H2O <=> Hydrogen sulfide + Formaldehyde + Hydrogen peroxide (R01851, EC 1.8.3.4). Catalysed by methanethiol oxidase: F7D14_11710.
  Thiosulfate => Sulfite. Thiosulfate + Cyanide ion <=> Sulfite + Thiocyanate (R01931, EC 2.8.1.1). Catalysed by thiosulfate/3-mercaptopyruvate sulfurtransferase: sseA (F7D14_12385).
  L-Homoserine => O-Succinyl-L-homoserine. Succinyl-CoA + L-Homoserine <=> CoA + O-Succinyl-L-homoserine (R01777, EC 2.3.1.46). Catalysed by homoserine O-acetyltransferase/O-succinyltransferase: F7D14_04835; homoserine O-succinyltransferase/O-acetyltransferase: F7D14_08125, F7D14_14085.
  Alkanesulfonate => Sulfite. Alkanesulfonate + Reduced FMN + Oxygen <=> Aldehyde + FMN + Sulfite + H2O (R07210, EC 1.14.14.5). Catalysed by FMN reductase: F7D14_08945.
  Methanesulfonic acid => Sulfite. Methanesulfonic acid + Reduced FMN + Oxygen <=> FMN + Sulfite + H2O + Formaldehyde (R10206, EC 1.14.14.34, 1.14.14.5). Catalysed by FMN reductase: F7D14_08945.

## Other genes on the map
  F7D14_07995: sulfate/molybdate ABC transporter ATP-binding protein [K02045; EC 7.3.2.3]
  F7D14_12805: sulfate/molybdate ABC transporter ATP-binding protein [K02045; EC 7.3.2.3]
  cysT (F7D14_12795): sulfate/thiosulfate transport system permease protein [K02046]
  cysW (F7D14_12800): sulfate/thiosulfate transport system permease protein [K02047]
  F7D14_07935: sulfate ABC transporter substrate-binding protein [K23163]
  F7D14_09980: sulfate ABC transporter substrate-binding protein [K23163]

The pathway described above: Sulfur metabolism - Methylocystis parvus
KEGG pathway mpar00920
Class: Metabolism > Energy metabolism

Sulfur is an essential element for life and the metabolism of organic sulfur compounds plays an important role in the global sulfur cycle. Sulfur occurs in various oxidation states ranging from +6 in sulfate to -2 in sulfide (H2S). Sulfate reduction can occur in both an energy consuming assimilatory pathway and an energy producing dissimilatory pathway. The assimilatory pathway, which is found in a wide range of organisms, produces reduced sulfur compounds for the biosynthesis of S-containing amino acids and does not lead to direct excretion of sulfide. In the dissimilatory pathway, which is restricted to obligatory anaerobic bacterial and archaeal lineages, sulfate (or sulfur) is the terminal electron acceptor of the respiratory chain producing large quantities of inorganic sulfide. Both pathways start from the activation of sulfate by reaction with ATP to form adenylyl sulfate (APS). In the assimilatory pathway APS is converted to 3'-phosphoadenylyl sulfate (PAPS) and then reduced to sulfite, and sulfite is further reduced to sulfide by the assimilatory sulfite reductase. In the dissimilatory pathway APS is directly reduced to sulfite, and sulfite is further reduced to sulfide by the dissimilatory sulfite reductase. The capacity for oxidation of sulfur is quite widespread among bacteria and archaea, comprising phototrophs and chemolithoautotrophs. The SOX (sulfur-oxidation) system is a well-known sulfur oxidation pathway and is found in both photosynthetic and non-photosynthetic sulfur-oxidizing bacteria. Green sulfur bacteria and purple sulfur bacteria carry out anoxygenic photosynthesis with reduced sulfur compounds such as sulfide and elemental sulfur, as well as thiosulfate (in some species with the SOX system), as the electron donor for photoautotrophic growth. In some chemolithoautotrophic sulfur oxidizers (such as Thiobacillus denitrificans), it has been suggested that dissimilatory sulfur reduction enzymes operate in the reverse direction, forming a sulfur oxidation pathway from sulfite to APS and then to sulfate.

## Modules complete in this genome
  Cysteine biosynthesis, serine => cysteine (M00021)
  Assimilatory sulfate reduction, sulfate => H2S (M00176)
